Organism: Lachnellula subtilissima. Proteins placed by automatic annotation (unreviewed entries).

Sub-pathway: L-tryptophan from chorismate
Step 4 of 5: indole-3-glycerol-phosphate synthase (EC 4.1.1.48); phosphoribosylanthranilate isomerase (EC 5.3.1.24); anthranilate synthase (EC 4.1.3.27). Genes: trp-1 (LSUB1_G004370, A0A8H8UA26)
  1-(2-carboxyphenylamino)-1-deoxy-D-ribulose 5-phosphate + H(+) = (1S,2R)-1-C-(indol-3-yl)glycerol 3-phosphate + CO2 + H2O [RHEA:23476]
  N-(5-phospho-beta-D-ribosyl)anthranilate = 1-(2-carboxyphenylamino)-1-deoxy-D-ribulose 5-phosphate [RHEA:21540]
  chorismate + L-glutamine = anthranilate + pyruvate + L-glutamate + H(+) [RHEA:21732]
Step 5 of 5: tryptophan synthase (EC 4.2.1.20). Genes: trp-3 (LSUB1_G004064, A0A8H8RWU2)
  (1S,2R)-1-C-(indol-3-yl)glycerol 3-phosphate + L-serine = D-glyceraldehyde 3-phosphate + L-tryptophan + H2O [RHEA:10532]

Not placed at a step:
Other members. Genes: TRP2 (LSUB1_G002298, A0A8H8RU64)

Pathway: L-tryptophan biosynthesis (amino-acid biosynthesis) in Lachnellula subtilissima.
